# Amino acid metabolism > biosynthesis > aspartate family > asparagine > glutamine-dependent asparagine synthetase

Organism: Prasinoderma coloniale
Source: MapMan bin assignment (PLAZA 5.0)

Genes assigned to this bin (3):
- PRCOL_00000567
- PRCOL_00001879
- PRCOL_00005220

Identifier: 4.1.2.1.1
Parent bin: Amino acid metabolism > biosynthesis > aspartate family > asparagine
